One subsystem of AGORA2 Curvibacter gracilis ATCC BAA 807, a genome-scale metabolic model of Curvibacter gracilis ATCC BAA 807, version 2.01: 177 reactions and 29 genes (part 2 of 2).

91. anteisoheptadecanoyl-Phosphatidylglycerophosphate phosphohydrolase, EC 3.1.3.27
   H2O + Phosphatidylglycerophosphate (14-methyl-hexadecanoyl, anteiso-C17) -> Phosphatidylglycerol (14-methyl-hexadecanoyl, anteiso-C17) + phosphate  (cytosol)
   Genes: L880_RS0123020 or L880_RS0106145

92. anteisoheptadecanoyl-CDPdiacylglycerol-serine O-phosphatidyltransferase, EC 2.7.8.8
   CDP-1,2-dianteisoheptadecanoylglycerol (14-methyl-hexadecanoyl, anteiso-C17) + L-serine -> CMP + H+ + Phosphatidylserine (14-methyl-hexadecanoyl, anteiso-C17)  (cytosol)
   Genes: L880_RS0109135

93. anteisoheptadecanoyl-phosphatidylserine decarboxylase, EC 4.1.1.65
   H+ + Phosphatidylserine (14-methyl-hexadecanoyl, anteiso-C17) -> CO2 + Phosphatidylethanolamine (14-methyl-hexadecanoyl, anteiso-C17)  (cytosol)
   Genes: L880_RS0130650 or L880_RS0128065

94. isotetradecanoyl-glycerol-3-phosphate O-acyltransferase, EC 2.3.1.15
   Glycerol 3-phosphate + H+ + fa1coa,Iso-C14:0 CoA Isotetradecanoyl-CoA -> 1-isotetradecanoyl-sn-glycerol 3-phosphate (12-methyl-tridecanoyl, iso-C14) + CoA  (cytosol)
   Genes: L880_RS0111065 and L880_RS0111955

95. isotetradecanoyl-1-acylglycerol-3-phosphate O-acyltransferase, EC 2.3.1.51
   1-isotetradecanoyl-sn-glycerol 3-phosphate (12-methyl-tridecanoyl, iso-C14) + fa1coa,Iso-C14:0 CoA Isotetradecanoyl-CoA -> CoA + H+ + 1,2-diisotetradecanoyl-sn-glycerol 3-phosphate (12-methyl-tridecanoyl, iso-C14)  (cytosol)
   Genes: L880_RS0127105

96. isotetradecanoyl-phosphatidate cytidylyltransferase, EC 2.7.7.41
   CTP + H+ + 1,2-diisotetradecanoyl-sn-glycerol 3-phosphate (12-methyl-tridecanoyl, iso-C14) -> CDP-1,2-diisotetradecanoylglycerol (12-methyl-tridecanoyl, iso-C14) + Diphosphate  (cytosol)
   Genes: L880_RS0129845

97. isotetradecanoyl-CDPdiacylglycerolsn-glycerol-3-phosphate 3-phosphatidyltransferase, EC 2.7.8.5
   CDP-1,2-diisotetradecanoylglycerol (12-methyl-tridecanoyl, iso-C14) + Glycerol 3-phosphate -> CMP + H+ + Phosphatidylglycerophosphate (12-methyltridecanoyl, iso-C14)  (cytosol)
   Genes: L880_RS0110775

98. isotetradecanoyl-Phosphatidylglycerophosphate phosphohydrolase, EC 3.1.3.27
   H2O + Phosphatidylglycerophosphate (12-methyltridecanoyl, iso-C14) -> Phosphatidylglycerol (12-methyltridecanoyl, iso-C14) + phosphate  (cytosol)
   Genes: L880_RS0123020 or L880_RS0106145

99. isotetradecanoyl-CDPdiacylglycerol-serine O-phosphatidyltransferase, EC 2.7.8.8
   CDP-1,2-diisotetradecanoylglycerol (12-methyl-tridecanoyl, iso-C14) + L-serine -> CMP + H+ + Phosphatidylserine (12-methyl-tridecanoyl, iso-C14)  (cytosol)
   Genes: L880_RS0109135

100. isotetradecanoyl-phosphatidylserine decarboxylase, EC 4.1.1.65
   H+ + Phosphatidylserine (12-methyl-tridecanoyl, iso-C14) -> CO2 + Phosphatidylethanolamine (12-methyl-tridecanoyl, iso-C14)  (cytosol)
   Genes: L880_RS0128065 or L880_RS0130650

101. isopentadecanoyl-glycerol-3-phosphate O-acyltransferase, EC 2.3.1.15
   Glycerol 3-phosphate + H+ + fa3coa,Iso-C15:0 CoA Isopentadecanoyl-CoA -> 1-isopentadecanoyl-sn-glycerol 3-phosphate (13-methyl-tetradecanoyl, iso-C15) + CoA  (cytosol)
   Genes: L880_RS0111955 and L880_RS0111065

102. isopentadecanoyl-1-acylglycerol-3-phosphate O-acyltransferase, EC 2.3.1.51
   1-isopentadecanoyl-sn-glycerol 3-phosphate (13-methyl-tetradecanoyl, iso-C15) + fa3coa,Iso-C15:0 CoA Isopentadecanoyl-CoA -> CoA + H+ + 1,2-diisopentadecanoyl-sn-glycerol 3-phosphate (13-methyl-tetradecanoyl, iso-C15)  (cytosol)
   Genes: L880_RS0127105

103. isopentadecanoyl-phosphatidate cytidylyltransferase, EC 2.7.7.41
   CTP + H+ + 1,2-diisopentadecanoyl-sn-glycerol 3-phosphate (13-methyl-tetradecanoyl, iso-C15) -> CDP-1,2-diisopentadecanoylglycerol (13-methyl-tetradecanoyl, iso-C15) + Diphosphate  (cytosol)
   Genes: L880_RS0129845

104. isopentadecanoyl-CDPdiacylglycerolsn-glycerol-3-phosphate 3-phosphatidyltransferase, EC 2.7.8.5
   CDP-1,2-diisopentadecanoylglycerol (13-methyl-tetradecanoyl, iso-C15) + Glycerol 3-phosphate -> CMP + H+ + Phosphatidylglycerophosphate (13-methyltetradecanoyl, iso-C15)  (cytosol)
   Genes: L880_RS0110775

105. isopentadecanoyl-Phosphatidylglycerophosphate phosphohydrolase, EC 3.1.3.27
   H2O + Phosphatidylglycerophosphate (13-methyltetradecanoyl, iso-C15) -> Phosphatidylglycerol (13-methyltetradecanoyl, iso-C15) + phosphate  (cytosol)
   Genes: L880_RS0123020 or L880_RS0106145

106. isopentadecanoyl-CDPdiacylglycerol-serine O-phosphatidyltransferase, EC 2.7.8.8
   CDP-1,2-diisopentadecanoylglycerol (13-methyl-tetradecanoyl, iso-C15) + L-serine -> CMP + H+ + Phosphatidylserine (13-methyl-tetradecanoyl, iso-C15)  (cytosol)
   Genes: L880_RS0109135

107. isopentadecanoyl-phosphatidylserine decarboxylase, EC 4.1.1.65
   H+ + Phosphatidylserine (13-methyl-tetradecanoyl, iso-C15) -> CO2 + Phosphatidylethanolamine (13-methyl-tetradecanoyl, iso-C15)  (cytosol)
   Genes: L880_RS0130650 or L880_RS0128065

108. isohexadecanoyl-glycerol-3-phosphate O-acyltransferase, EC 2.3.1.15
   Glycerol 3-phosphate + H+ + fa6coa,Iso-C16:0 CoA Isohexadecanoyl-CoA -> 1-isohexadecanoyl-sn-glycerol 3-phosphate (14-methyl-pentadecanoyl, iso-C16) + CoA  (cytosol)
   Genes: L880_RS0111955 and L880_RS0111065

109. isohexadecanoyl-1-acylglycerol-3-phosphate O-acyltransferase, EC 2.3.1.51
   1-isohexadecanoyl-sn-glycerol 3-phosphate (14-methyl-pentadecanoyl, iso-C16) + fa6coa,Iso-C16:0 CoA Isohexadecanoyl-CoA -> CoA + H+ + 1,2-diisohexadecanoyl-sn-glycerol 3-phosphate (14-methyl-pentadecanoyl, iso-C16)  (cytosol)
   Genes: L880_RS0127105

110. isohexadecanoyl-phosphatidate cytidylyltransferase, EC 2.7.7.41
   CTP + H+ + 1,2-diisohexadecanoyl-sn-glycerol 3-phosphate (14-methyl-pentadecanoyl, iso-C16) -> CDP-1,2-diisohexadecanoylglycerol (14-methyl-pentadecanoyl, iso-C16) + Diphosphate  (cytosol)
   Genes: L880_RS0129845

111. isohexadecanoyl-CDPdiacylglycerolsn-glycerol-3-phosphate 3-phosphatidyltransferase, EC 2.7.8.5
   CDP-1,2-diisohexadecanoylglycerol (14-methyl-pentadecanoyl, iso-C16) + Glycerol 3-phosphate -> CMP + H+ + Phosphatidylglycerophosphate (14-methylpentadecanoyl, iso-C16)  (cytosol)
   Genes: L880_RS0110775

112. isohexadecanoyl-Phosphatidylglycerophosphate phosphohydrolase, EC 3.1.3.27
   H2O + Phosphatidylglycerophosphate (14-methylpentadecanoyl, iso-C16) -> Phosphatidylglycerol (14-methylpentadecanoyl, iso-C16) + phosphate  (cytosol)
   Genes: L880_RS0123020 or L880_RS0106145

113. isohexadecanoyl-CDPdiacylglycerol-serine O-phosphatidyltransferase, EC 2.7.8.8
   CDP-1,2-diisohexadecanoylglycerol (14-methyl-pentadecanoyl, iso-C16) + L-serine -> CMP + H+ + Phosphatidylserine (14-methyl-pentadecanoyl, iso-C16)  (cytosol)
   Genes: L880_RS0109135

114. isohexadecanoyl-phosphatidylserine decarboxylase, EC 4.1.1.65
   H+ + Phosphatidylserine (14-methyl-pentadecanoyl, iso-C16) -> CO2 + Phosphatidylethanolamine (14-methyl-pentadecanoyl, iso-C16)  (cytosol)
   Genes: L880_RS0130650 or L880_RS0128065

115. isoheptadecanoyl-glycerol-3-phosphate O-acyltransferase, EC 2.3.1.15
   Glycerol 3-phosphate + fa11coa, Iso-C17:0 CoA Isoheptadecanoyl-CoA -> 1-isoheptadecanoyl-sn-glycerol 3-phosphate (15-methyl-hexadecanoyl, iso-C17) + CoA  (cytosol)
   Genes: L880_RS0111955 and L880_RS0111065

116. isoheptadecanoyl-1-acylglycerol-3-phosphate O-acyltransferase, EC 2.3.1.51
   1-isoheptadecanoyl-sn-glycerol 3-phosphate (15-methyl-hexadecanoyl, iso-C17) + fa11coa, Iso-C17:0 CoA Isoheptadecanoyl-CoA -> CoA + 1,2-diisoheptadecanoyl-sn-glycerol 3-phosphate (15-methyl-hexadecanoyl, iso-C17)  (cytosol)
   Genes: L880_RS0127105

117. isoheptadecanoyl-phosphatidate cytidylyltransferase, EC 2.7.7.41
   CTP + H+ + 1,2-diisoheptadecanoyl-sn-glycerol 3-phosphate (15-methyl-hexadecanoyl, iso-C17) -> CDP-1,2-diisoheptadecanoylglycerol (15-methyl-hexadecanoyl, iso-C17) + Diphosphate  (cytosol)
   Genes: L880_RS0129845

118. isoheptadecanoyl-CDPdiacylglycerolsn-glycerol-3-phosphate 3-phosphatidyltransferase, EC 2.7.8.5
   CDP-1,2-diisoheptadecanoylglycerol (15-methyl-hexadecanoyl, iso-C17) + Glycerol 3-phosphate -> CMP + H+ + Phosphatidylglycerophosphate (15-methyl-hexadecanoyl, iso-C17)  (cytosol)
   Genes: L880_RS0110775

119. isoheptadecanoyl-Phosphatidylglycerophosphate phosphohydrolase, EC 3.1.3.27
   H2O + Phosphatidylglycerophosphate (15-methyl-hexadecanoyl, iso-C17) -> Phosphatidylglycerol (15-methyl-hexadecanoyl, iso-C17) + phosphate  (cytosol)
   Genes: L880_RS0123020 or L880_RS0106145

120. isoheptadecanoyl-CDPdiacylglycerol-serine O-phosphatidyltransferase, EC 2.7.8.8
   CDP-1,2-diisoheptadecanoylglycerol (15-methyl-hexadecanoyl, iso-C17) + L-serine -> CMP + H+ + Phosphatidylserine (15-methyl-hexadecanoyl, iso-C17)  (cytosol)
   Genes: L880_RS0109135

121. isoheptadecanoyl-phosphatidylserine decarboxylase, EC 4.1.1.65
   H+ + Phosphatidylserine (15-methyl-hexadecanoyl, iso-C17) -> CO2 + Phosphatidylethanolamine (15-methyl-hexadecanoyl, iso-C17)  (cytosol)
   Genes: L880_RS0128065 or L880_RS0130650

122. Glycerol-3-Phosphate Dehydrogenase (NAD), EC 1.1.1.94
   Glycerol 3-phosphate + NAD+ <-> Dihydroxyacetone phosphate + H+ + NADH  (cytosol)
   Genes: L880_RS0112365

123. Alkaline Phosphatase, EC 3.1.3.1
   Dihydroxyacetone phosphate + H2O -> glycerone + phosphate  (cytosol)
   Genes: L880_RS0120340 or L880_RS0120360 or L880_RS0120355

124. glycerol-3-phosphate dehydrogenase (NADP), EC 1.1.1.94
   Glycerol 3-phosphate + NADP+ -> Dihydroxyacetone phosphate + H+ + NADPH  (cytosol)
   Genes: L880_RS0112365

125. Phosphatidylserine syntase (n-C14:0), EC 2.7.8.8
   CDP-1,2-ditetradecanoylglycerol + L-serine -> CMP + H+ + phosphatidylserine (ditetradecanoyl, n-C14:0)  (cytosol)
   Genes: L880_RS0109135

126. Phosphatidylserine decarboxylase (n-C14:0), EC 4.1.1.65
   H+ + phosphatidylserine (ditetradecanoyl, n-C14:0) -> CO2 + phosphatidylethanolamine (ditetradecanoyl, n-C14:0)  (cytosol)
   Genes: L880_RS0130650 or L880_RS0128065

127. diacylglycerol kinase (n-C12:0), EC 2.7.1.107
   1,2-Diacyl-sn-glycerol (didodecanoyl, n-C12:0) + ATP -> ADP + H+ + 1,2-didodecanoyl-sn-glycerol 3-phosphate  (cytosol)
   Genes: L880_RS0109175

128. diacylglycerol kinase (n-C14:0), EC 2.7.1.107
   1,2-Diacyl-sn-glycerol (ditetradecanoyl, n-C14:0) + ATP -> ADP + H+ + 1,2-ditetradecanoyl-sn-glycerol 3-phosphate  (cytosol)
   Genes: L880_RS0109175

129. diacylglycerol kinase (n-C14:1), EC 2.7.1.107
   1,2-Diacyl-sn-glycerol (ditetradec-7-enoyl, n-C14:1) + ATP -> ADP + H+ + 1,2-ditetradec-7-enoyl-sn-glycerol 3-phosphate  (cytosol)
   Genes: L880_RS0109175

130. diacylglycerol kinase (n-C16:0), EC 2.7.1.107
   1,2-Diacyl-sn-glycerol (dihexadecanoyl, n-C16:0) + ATP -> ADP + H+ + 1,2-dihexadecanoyl-sn-glycerol 3-phosphate  (cytosol)
   Genes: L880_RS0109175

131. diacylglycerol kinase (n-C16:1), EC 2.7.1.107
   1,2-Diacyl-sn-glycerol (dihexadec-9-enoyl, n-C16:1) + ATP -> ADP + H+ + 1,2-dihexadec-9-enoyl-sn-glycerol 3-phosphate  (cytosol)
   Genes: L880_RS0109175

132. diacylglycerol kinase (n-C18:0), EC 2.7.1.107
   1,2-Diacyl-sn-glycerol (dioctadecanoyl, n-C18:0) + ATP -> ADP + H+ + 1,2-dioctadecanoyl-sn-glycerol 3-phosphate  (cytosol)
   Genes: L880_RS0109175

133. diacylglycerol kinase (n-C18:1), EC 2.7.1.107
   1,2-Diacyl-sn-glycerol (dioctadec-11-enoyl, n-C18:1) + ATP -> ADP + H+ + 1,2-dioctadec-11-enoyl-sn-glycerol 3-phosphate  (cytosol)
   Genes: L880_RS0109175

134. Glycerophosphodiester Phosphodiesterase (Glycerophosphocholine), EC 3.1.4.2, 3.1.4.46
   sn-Glycero-3-phosphocholine + H2O -> Choline + Glycerol 3-phosphate + H+  (cytosol)
   Genes: L880_RS0130320 or L880_RS0127595

135. anteisoheptadecanoyl-Diacylglycerol kinase, EC 2.7.1.107
   1,2-Dianteisoheptadecanoyl-sn-glycerol + ATP -> ADP + H+ + 1,2-dianteisoheptadecanoyl-sn-glycerol 3-phosphate (14-methyl-hexadecanoyl, anteiso-C17)  (cytosol)
   Genes: L880_RS0109175

136. anteisopentadecanoyl-Diacylglycerol kinase, EC 2.7.1.107
   1,2-Dianteisopentadecanoyl-sn-glycerol + ATP -> ADP + H+ + 1,2-dianteisopentadecanoyl-sn-glycerol 3-phosphate (12-methyl-tetradecanoyl, anteiso-C15)  (cytosol)
   Genes: L880_RS0109175

137. isoheptadecanoyl-Diacylglycerol kinase, EC 2.7.1.107
   1,2-Diisoheptadecanoyl-sn-glycerol + ATP -> ADP + H+ + 1,2-diisoheptadecanoyl-sn-glycerol 3-phosphate (15-methyl-hexadecanoyl, iso-C17)  (cytosol)
   Genes: L880_RS0109175

138. isohexadecanoyl-Diacylglycerol kinase, EC 2.7.1.107
   1,2-Diisohexadecanoyl-sn-glycerol + ATP -> ADP + H+ + 1,2-diisohexadecanoyl-sn-glycerol 3-phosphate (14-methyl-pentadecanoyl, iso-C16)  (cytosol)
   Genes: L880_RS0109175

139. isopentadecanoyl-Diacylglycerol kinase, EC 2.7.1.107
   1,2-Diisopentadecanoyl-sn-glycerol + ATP -> ADP + H+ + 1,2-diisopentadecanoyl-sn-glycerol 3-phosphate (13-methyl-tetradecanoyl, iso-C15)  (cytosol)
   Genes: L880_RS0109175

140. isotetradecanoyl-Diacylglycerol kinase, EC 2.7.1.107
   1,2-Diisotetradecanoyl-sn-glycerol + ATP -> ADP + H+ + 1,2-diisotetradecanoyl-sn-glycerol 3-phosphate (12-methyl-tridecanoyl, iso-C14)  (cytosol)
   Genes: L880_RS0109175

141. Lysophospholipase L1 (2-acylglycerophosphoethanolamine, n-C12:0), EC 3.1.1.5
   1-Acyl-sn-glycero-3-phosphoethanolamine (n-C12:0) + H2O -> laurate + sn-Glycero-3-phosphoethanolamine + H+  (cytosol)
   Genes: L880_RS0105285 or L880_RS0120505

142. Glycerophosphodiester phosphodiesterase (Glycerophosphoethanolamine), EC 3.1.4.46
   sn-Glycero-3-phosphoethanolamine + H2O -> Ethanolamine + Glycerol 3-phosphate + H+  (cytosol)
   Genes: L880_RS0130320 or L880_RS0127595

143. Lysophospholipase L1 (2-acylglycerophosphoethanolamine, n-C14:0), EC 3.1.1.5
   1-Acyl-sn-glycero-3-phosphoethanolamine (n-C14:0) + H2O -> sn-Glycero-3-phosphoethanolamine + H+ + tetradecanoate (n-C14:0)  (cytosol)
   Genes: L880_RS0120505 or L880_RS0105285

144. Lysophospholipase L1 (2-acylglycerophosphoethanolamine, n-C14:1), EC 3.1.1.5
   1-Acyl-sn-glycero-3-phosphoethanolamine (n-C14:1) + H2O -> sn-Glycero-3-phosphoethanolamine + H+ + tetradecenoate (n-C14:1)  (cytosol)
   Genes: L880_RS0120505 or L880_RS0105285

145. Lysophospholipase L1 (2-acylglycerophosphoethanolamine, n-C16:0), EC 3.1.1.5
   1-Acyl-sn-glycero-3-phosphoethanolamine (n-C16:0) + H2O -> sn-Glycero-3-phosphoethanolamine + H+ + Hexadecanoate (n-C16:0)  (cytosol)
   Genes: L880_RS0105285 or L880_RS0120505

146. Lysophospholipase L1 (2-acylglycerophosphoethanolamine, n-C16:1), EC 3.1.1.5
   1-Acyl-sn-glycero-3-phosphoethanolamine (n-C16:1) + H2O -> sn-Glycero-3-phosphoethanolamine + H+ + Hexadecenoate (n-C16:1)  (cytosol)
   Genes: L880_RS0120505 or L880_RS0105285

147. Lysophospholipase L1 (2-acylglycerophosphoethanolamine, n-C18:0), EC 3.1.1.5
   1-Acyl-sn-glycero-3-phosphoethanolamine (n-C18:0) + H2O -> sn-Glycero-3-phosphoethanolamine + H+ + octadecanoate (n-C18:0)  (cytosol)
   Genes: L880_RS0105285 or L880_RS0120505

148. Lysophospholipase L1 (2-acylglycerophosphoethanolamine, n-C18:1), EC 3.1.1.5
   1-Acyl-sn-glycero-3-phosphoethanolamine (n-C18:1) + H2O -> sn-Glycero-3-phosphoethanolamine + H+ + octadecenoate (n-C18:1)  (cytosol)
   Genes: L880_RS0120505 or L880_RS0105285

149. Lysophospholipase L1 (2-acylglycerophosphoglycerol, n-C12:0), EC 3.1.1.5
   1-Acyl-sn-glycero-3-phosphoglycerol (n-C12:0) + H2O -> laurate + Glycerophosphoglycerol + H+  (cytosol)
   Genes: L880_RS0120505 or L880_RS0105285

150. Glycerophosphodiester phosphodiesterase (Glycerophosphoglycerol), EC 3.1.4.46
   Glycerophosphoglycerol + H2O -> Glycerol 3-phosphate + Glycerol + H+  (cytosol)
   Genes: L880_RS0127595 or L880_RS0130320

151. Lysophospholipase L1 (2-acylglycerophosphoglycerol, n-C14:0), EC 3.1.1.5
   1-Acyl-sn-glycero-3-phosphoglycerol (n-C14:0) + H2O -> Glycerophosphoglycerol + H+ + tetradecanoate (n-C14:0)  (cytosol)
   Genes: L880_RS0120505 or L880_RS0105285

152. Lysophospholipase L1 (2-acylglycerophosphoglycerol, n-C14:1), EC 3.1.1.5
   1-Acyl-sn-glycero-3-phosphoglycerol (n-C14:1) + H2O -> Glycerophosphoglycerol + H+ + tetradecenoate (n-C14:1)  (cytosol)
   Genes: L880_RS0105285 or L880_RS0120505

153. Lysophospholipase L1 (2-acylglycerophosphoglycerol, n-C16:0), EC 3.1.1.5
   1-Acyl-sn-glycero-3-phosphoglycerol (n-C16:0) + H2O -> Glycerophosphoglycerol + H+ + Hexadecanoate (n-C16:0)  (cytosol)
   Genes: L880_RS0120505 or L880_RS0105285

154. Lysophospholipase L1 (2-acylglycerophosphoglycerol, n-C16:1), EC 3.1.1.5
   1-Acyl-sn-glycero-3-phosphoglycerol (n-C16:1) + H2O -> Glycerophosphoglycerol + H+ + Hexadecenoate (n-C16:1)  (cytosol)
   Genes: L880_RS0120505 or L880_RS0105285

155. Lysophospholipase L1 (2-acylglycerophosphoglycerol, n-C18:0), EC 3.1.1.5
   1-Acyl-sn-glycero-3-phosphoglycerol (n-C18:0) + H2O -> Glycerophosphoglycerol + H+ + octadecanoate (n-C18:0)  (cytosol)
   Genes: L880_RS0120505 or L880_RS0105285

156. Lysophospholipase L1 (2-acylglycerophosphoglycerol, n-C18:1), EC 3.1.1.5
   1-Acyl-sn-glycero-3-phosphoglycerol (n-C18:1) + H2O -> Glycerophosphoglycerol + H+ + octadecenoate (n-C18:1)  (cytosol)
   Genes: L880_RS0105285 or L880_RS0120505

157. Lysophospholipase L2 (2-acylglycerophosphotidate, n-C12:0), EC 3.1.1.5
   2-dodecanoyl-sn-glycerol 3-phosphate + H2O -> laurate + Glycerol 3-phosphate + 2 H+  (cytosol)
   Genes: L880_RS0105285 or L880_RS0120505

158. Lysophospholipase L2 (2-acylglycerophosphotidate, n-C14:0), EC 3.1.1.5
   2-tetradecanoyl-sn-glycerol 3-phosphate + H2O -> Glycerol 3-phosphate + 2 H+ + tetradecanoate (n-C14:0)  (cytosol)
   Genes: L880_RS0105285 or L880_RS0120505

159. Lysophospholipase L2 (2-acylglycerophosphotidate, n-C14:1), EC 3.1.1.5
   2-tetradec-7-enoyl-sn-glycerol 3-phosphate + H2O -> Glycerol 3-phosphate + 2 H+ + tetradecenoate (n-C14:1)  (cytosol)
   Genes: L880_RS0105285 or L880_RS0120505

160. Lysophospholipase L2 (2-acylglycerophosphotidate, n-C16:0), EC 3.1.1.5
   2-hexadecanoyl-sn-glycerol 3-phosphate + H2O -> Glycerol 3-phosphate + 2 H+ + Hexadecanoate (n-C16:0)  (cytosol)
   Genes: L880_RS0105285 or L880_RS0120505

161. Lysophospholipase L2 (2-acylglycerophosphotidate, n-C16:1), EC 3.1.1.5
   2-hexadec-9-enoyl-sn-glycerol 3-phosphate + H2O -> Glycerol 3-phosphate + 2 H+ + Hexadecenoate (n-C16:1)  (cytosol)
   Genes: L880_RS0105285 or L880_RS0120505

162. Lysophospholipase L2 (2-acylglycerophosphotidate, n-C18:0), EC 3.1.1.5
   2-octadecanoyl-sn-glycerol 3-phosphate + H2O -> Glycerol 3-phosphate + 2 H+ + octadecanoate (n-C18:0)  (cytosol)
   Genes: L880_RS0120505 or L880_RS0105285

163. Lysophospholipase L2 (2-acylglycerophosphotidate, n-C18:1), EC 3.1.1.5
   2-octadec-11-enoyl-sn-glycerol 3-phosphate + H2O -> Glycerol 3-phosphate + 2 H+ + octadecenoate (n-C18:1)  (cytosol)
   Genes: L880_RS0120505 or L880_RS0105285

164. Lysophospholipase L2 (2-acylglycerophosphoethanolamine, n-C12:0), EC 3.1.1.5
   2-Acyl-sn-glycero-3-phosphoethanolamine (n-C12:0) + H2O -> laurate + sn-Glycero-3-phosphoethanolamine + H+  (cytosol)
   Genes: L880_RS0105285 or L880_RS0120505

165. Lysophospholipase L2 (2-acylglycerophosphoethanolamine, n-C14:0), EC 3.1.1.5
   2-Acyl-sn-glycero-3-phosphoethanolamine (n-C14:0) + H2O -> sn-Glycero-3-phosphoethanolamine + H+ + tetradecanoate (n-C14:0)  (cytosol)
   Genes: L880_RS0105285 or L880_RS0120505

166. Lysophospholipase L2 (2-acylglycerophosphoethanolamine, n-C14:1), EC 3.1.1.5
   2-Acyl-sn-glycero-3-phosphoethanolamine (n-C14:1) + H2O -> sn-Glycero-3-phosphoethanolamine + H+ + tetradecenoate (n-C14:1)  (cytosol)
   Genes: L880_RS0120505 or L880_RS0105285

167. Lysophospholipase L2 (2-acylglycerophosphoethanolamine, n-C16:0), EC 3.1.1.5
   2-Acyl-sn-glycero-3-phosphoethanolamine (n-C16:0) + H2O -> sn-Glycero-3-phosphoethanolamine + H+ + Hexadecanoate (n-C16:0)  (cytosol)
   Genes: L880_RS0120505 or L880_RS0105285

168. Lysophospholipase L2 (2-acylglycerophosphoethanolamine, n-C16:1), EC 3.1.1.5
   2-Acyl-sn-glycero-3-phosphoethanolamine (n-C16:1) + H2O -> sn-Glycero-3-phosphoethanolamine + H+ + Hexadecenoate (n-C16:1)  (cytosol)
   Genes: L880_RS0105285 or L880_RS0120505

169. Lysophospholipase L2 (2-acylglycerophosphoethanolamine, n-C18:0), EC 3.1.1.5
   2-Acyl-sn-glycero-3-phosphoethanolamine (n-C18:0) + H2O -> sn-Glycero-3-phosphoethanolamine + H+ + octadecanoate (n-C18:0)  (cytosol)
   Genes: L880_RS0105285 or L880_RS0120505

170. Lysophospholipase L2 (2-acylglycerophosphoethanolamine, n-C18:1), EC 3.1.1.5
   2-Acyl-sn-glycero-3-phosphoethanolamine (n-C18:1) + H2O -> sn-Glycero-3-phosphoethanolamine + H+ + octadecenoate (n-C18:1)  (cytosol)
   Genes: L880_RS0105285 or L880_RS0120505

171. Lysophospholipase L2 (2-acylglycerophosphoglycerol, n-C12:0), EC 3.1.1.5
   2-Acyl-sn-glycero-3-phosphoglycerol (n-C12:0) + H2O -> laurate + Glycerophosphoglycerol + H+  (cytosol)
   Genes: L880_RS0105285 or L880_RS0120505

172. Lysophospholipase L2 (2-acylglycerophosphoglycerol, n-C14:0), EC 3.1.1.5
   2-Acyl-sn-glycero-3-phosphoglycerol (n-C14:0) + H2O -> Glycerophosphoglycerol + H+ + tetradecanoate (n-C14:0)  (cytosol)
   Genes: L880_RS0105285 or L880_RS0120505

173. Lysophospholipase L2 (2-acylglycerophosphoglycerol, n-C14:1), EC 3.1.1.5
   2-Acyl-sn-glycero-3-phosphoglycerol (n-C14:1) + H2O -> Glycerophosphoglycerol + H+ + tetradecenoate (n-C14:1)  (cytosol)
   Genes: L880_RS0120505 or L880_RS0105285

174. Lysophospholipase L2 (2-acylglycerophosphoglycerol, n-C16:0), EC 3.1.1.5
   2-Acyl-sn-glycero-3-phosphoglycerol (n-C16:0) + H2O -> Glycerophosphoglycerol + H+ + Hexadecanoate (n-C16:0)  (cytosol)
   Genes: L880_RS0105285 or L880_RS0120505

175. Lysophospholipase L2 (2-acylglycerophosphoglycerol, n-C16:1), EC 3.1.1.5
   2-Acyl-sn-glycero-3-phosphoglycerol (n-C16:1) + H2O -> Glycerophosphoglycerol + H+ + Hexadecenoate (n-C16:1)  (cytosol)
   Genes: L880_RS0120505 or L880_RS0105285

176. Lysophospholipase L2 (2-acylglycerophosphoglycerol, n-C18:0), EC 3.1.1.5
   2-Acyl-sn-glycero-3-phosphoglycerol (n-C18:0) + H2O -> Glycerophosphoglycerol + H+ + octadecanoate (n-C18:0)  (cytosol)
   Genes: L880_RS0120505 or L880_RS0105285

177. Lysophospholipase L2 (2-acylglycerophosphoglycerol, n-C18:1), EC 3.1.1.5
   2-Acyl-sn-glycero-3-phosphoglycerol (n-C18:1) + H2O -> Glycerophosphoglycerol + H+ + octadecenoate (n-C18:1)  (cytosol)
   Genes: L880_RS0120505 or L880_RS0105285

Subsystem: Glycerophospholipid metabolism